Aminoacyl-tRNA biosynthesis - Acidovorax temperans
KEGG pathway atem00970
Organism: Acidovorax temperans (Prokaryotes > Bacteria > Betaproteobacteria > Acidovorax)
Genes are placed on KEGG's reference pathway by orthology. The organism may not use every step.
Class: Genetic Information Processing > Translation

Reactions:
L-Asparaginyl-tRNA(Asn) => L-Aspartyl-tRNA(Asn). L-Asparaginyl-tRNA(Asn) + L-Glutamate + Orthophosphate + ADP <=> L-Aspartyl-tRNA(Asn) + L-Glutamine + ATP + H2O (R04212, EC 6.3.5.6). Catalysed by aspartyl-tRNA(Asn)/glutamyl-tRNA(Gln) amidotransferase subunit A: PQV96_05500, PQV96_15100, gatA (PQV96_19405); aspartyl-tRNA(Asn)/glutamyl-tRNA(Gln) amidotransferase subunit B: gatB (PQV96_19410); aspartyl-tRNA(Asn)/glutamyl-tRNA(Gln) amidotransferase subunit C: gatC (PQV96_19400).
Glutaminyl-tRNA => L-Glutamyl-tRNA(Gln). Glutaminyl-tRNA + L-Glutamate + Orthophosphate + ADP <=> L-Glutamyl-tRNA(Gln) + L-Glutamine + ATP + H2O (R03905, EC 6.3.5.7). Catalysed by aspartyl-tRNA(Asn)/glutamyl-tRNA(Gln) amidotransferase subunit A: PQV96_05500, PQV96_15100, gatA; aspartyl-tRNA(Asn)/glutamyl-tRNA(Gln) amidotransferase subunit B: gatB; aspartyl-tRNA(Asn)/glutamyl-tRNA(Gln) amidotransferase subunit C: gatC.
L-Glutamate => L-Glutamyl-tRNA(Glu). tRNA(Glu) + L-Glutamate + ATP <=> L-Glutamyl-tRNA(Glu) + Diphosphate + AMP (R05578, EC 6.1.1.17). Catalysed by glutamyl-tRNA synthetase: gltX (PQV96_07710).

Other genes on the map:
PQV96_01450: tRNA-Ala [K14218]
PQV96_03225: tRNA-Ala [K14218]
PQV96_05270: tRNA-Ala [K14218]
PQV96_07715: tRNA-Ala [K14218]
PQV96_10160: tRNA-Ala [K14218]
PQV96_04220: tRNA-Arg [K14219]
PQV96_06030: tRNA-Arg [K14219]
PQV96_14990: tRNA-Arg [K14219]
PQV96_18945: tRNA-Arg [K14219]
PQV96_10205: tRNA-Asn [K14220]
PQV96_10210: tRNA-Asn [K14220]
PQV96_07725: tRNA-Asp [K14221]
PQV96_08045: tRNA-Cys [K14222]
PQV96_15050: tRNA-Gln [K14223]
PQV96_07720: tRNA-Glu [K14224]
PQV96_08040: tRNA-Gly [K14225]
PQV96_08050: tRNA-Gly [K14225]
PQV96_11375: tRNA-Gly [K14225]
PQV96_18935: tRNA-Gly [K14225]
PQV96_05925: tRNA-His [K14226]
PQV96_01445: tRNA-Ile [K14227]
PQV96_03220: tRNA-Ile [K14227]
PQV96_05265: tRNA-Ile [K14227]
PQV96_10165: tRNA-Ile [K14227]
PQV96_04525: tRNA-Leu [K14228]
PQV96_05475: tRNA-Leu [K14228]
PQV96_05480: tRNA-Leu [K14228]
PQV96_06130: tRNA-Leu [K14228]
PQV96_08015: tRNA-Leu [K14228]
PQV96_08055: tRNA-Leu [K14228]
PQV96_09480: tRNA-Lys [K14229]
PQV96_14345: tRNA-Lys [K14229]
PQV96_01920: tRNA-Met [K14230]
PQV96_14995: tRNA-Ile [K14230]
PQV96_15265: tRNA-Met [K14230]
PQV96_18850: tRNA-Phe [K14231]
PQV96_06580: tRNA-Pro [K14232]
PQV96_11950: tRNA-Pro [K14232]
PQV96_06160: tRNA-Ser [K14233]
PQV96_12030: tRNA-Ser [K14233]
PQV96_14030: tRNA-Ser [K14233]
PQV96_14875: tRNA-Ser [K14233]
PQV96_07565: tRNA-Thr [K14234]
PQV96_16550: tRNA-Thr [K14234]
PQV96_18930: tRNA-Thr [K14234]
PQV96_18920: tRNA-Trp [K14235]
PQV96_18940: tRNA-Tyr [K14236]
PQV96_05850: tRNA-Val [K14237]
PQV96_05915: tRNA-Val [K14237]
PQV96_10665: tRNA-Val [K14237]
